Phenylacetate degradation in Bradyrhizobium canariense

Class: Aromatic compound metabolism. Proteins placed by automatic annotation (unreviewed entries).

Member: phenylacetate--CoA ligase (EC 6.2.1.30). Genes: SAMN05444158_2697 (A0A1H1TUY6)
  2-phenylacetate + ATP + CoA = phenylacetyl-CoA + AMP + diphosphate [RHEA:20956]
